Atrazine degradation in Nocardia puris

Class: Xenobiotic degradation. Proteins placed by automatic annotation (unreviewed entries).

Sub-pathway: biuret from cyanurate
Step 1 of 1: cyanuric acid amidohydrolase (EC 3.5.2.15). Genes: DFR74_10531 (A0A366DMG5)
  cyanurate + H2O = 1-carboxybiuret + H(+) [RHEA:70363]
